Adenosylcobalamin biosynthesis in Erythrobacter neustonensis

Class: Cofactor biosynthesis. Proteins placed by automatic annotation (unreviewed entries).

Sub-pathway: adenosylcobalamin from cob(II)yrinate a,c-diamide
Step 2 of 7: corrinoid adenosyltransferase (EC 2.5.1.17). Genes: A9D12_03875 (A0A192D2J8)
  2 cob(II)alamin + reduced [electron-transfer flavoprotein] + 2 ATP = 2 adenosylcob(III)alamin + 2 triphosphate + oxidized [electron-transfer flavoprotein] + 3 H(+) [RHEA:28671]
  2 cob(II)yrinate a,c diamide + reduced [electron-transfer flavoprotein] + 2 ATP = 2 adenosylcob(III)yrinate a,c-diamide + 2 triphosphate + oxidized [electron-transfer flavoprotein] + 3 H(+) [RHEA:11528]
